A KEGG organism pathway
Organism: Francisella cf. novicida Fx1 (Prokaryotes > Bacteria > other Gammaproteobacteria > Francisella)
The steps and any description are KEGG's general ones. This genome's genes are matched to them by orthology.

## Reactions
* L-Methionine => S-Adenosyl-L-methionine. Orthophosphate + Diphosphate + S-Adenosyl-L-methionine <=> ATP + L-Methionine + H2O (R00177, EC 2.5.1.6). Catalysed by S-adenosylmethionine synthetase: FNFX1_1602.
* 3-Dehydroshikimate => 3,5-Dehydroshikimate. 3-Dehydroshikimate + NADP+ <=> 3,5-Dehydroshikimate + NADPH + H+ (R12885, EC 1.1.1.25). Catalysed by shikimate dehydrogenase: FNFX1_0068.

The pathway described above: Biosynthesis of various plant secondary metabolites - Francisella cf. novicida Fx1
KEGG pathway fcf00999
Class: Metabolism > Biosynthesis of other secondary metabolites
